L-cysteine biosynthesis in Salegentibacter salegens

Class: Amino-acid biosynthesis. Proteins placed by automatic annotation (unreviewed entries).

Sub-pathway: L-cysteine from L-serine
Step 2 of 2: cysteine synthase (EC 2.5.1.47). Genes: SAMN05878281_1813 (A0A1M7L9N6)
  O-acetyl-L-serine + hydrogen sulfide = L-cysteine + acetate [RHEA:14829]

Not placed at a step:
Other members. Genes: SAMN05878281_1814 (A0A1M7LA12)
